# ABC transporters - Thermobacillus composti
KEGG pathway tco02010
Organism: Thermobacillus composti (Prokaryotes > Bacteria > Bacilli > Thermobacillus)
Genes are placed on KEGG's reference pathway by orthology. The organism may not use every step.
Class: Environmental Information Processing > Membrane transport

The ATP-binding cassette (ABC) transporters form one of the largest known protein families, and are widespread in bacteria, archaea, and eukaryotes. They couple ATP hydrolysis to active transport of a wide variety of substrates such as ions, sugars, lipids, sterols, peptides, proteins, and drugs. The structure of a prokaryotic ABC transporter usually consists of three components; typically two integral membrane proteins each having six transmembrane segments, two peripheral proteins that bind and hydrolyze ATP, and a periplasmic (or lipoprotein) substrate-binding protein. Many of the genes for the three components form operons as in fact observed in many bacterial and archaeal genomes. On the other hand, in a typical eukaryotic ABC transporter, the membrane spanning protein and the ATP-binding protein are fused, forming a multi-domain protein with the membrane-spanning domain (MSD) and the nucleotide-binding domain (NBD).

Interactions and regulation (reference wiring, genes placed by orthology):
  Sulfate/Thiosulfate is linked to the complex of Theco_2733 [cysA] + Theco_2734 [cysW] + Theco_2735 [cysU] (relation type not given).
  Orthophosphate is linked to the complex of Theco_1327 [pstB] + Theco_1326 [pstA] + Theco_1325 [pstC] + Theco_1324 [pstS] (relation type not given).
  Orthophosphoric monoester is linked to Theco_1707 [phnC] (relation type not given).
  Teichoic acid is linked to Theco_3914 [tagH] (relation type not given).
  Alkanesulfonate is linked to the complex of Theco_1057 [ssuB] + Theco_1058 [ssuC]/Theco_1059 [ssuC] + Theco_1063 [ssuA] (relation type not given).
  Spermidine/Putrescine is linked to the complex of Theco_3583 [potA] + Theco_3584 [potB] + Theco_3585 [potC] + Theco_3586 [potD] (relation type not given).
  Fe3+ is linked to the complex of Theco_0100 [afuC] + Theco_0099 [afuB] + Theco_0101 [afuA] (relation type not given).
  Molybdate is linked to the complex of Theco_0728 [modB] + Theco_1608 [modA] (relation type not given).
  L-Cystine is linked to the complex of Theco_2450 [tcyN] + Theco_2451 [tcyM] + Theco_2452 [tcyL] + Theco_2453 [tcyK] (relation type not given).
  L-Arginine/L-Lysine/L-Histidine is linked to the complex of Theco_2755 [artP] + Theco_2754 [artQ] + Theco_2752 [artR] (relation type not given).
  S-Methyl-L-cysteine is linked to the complex of Theco_3556 [yxeO] + Theco_3557 [yxeN] + Theco_3558 [yxeM] (relation type not given).
  Maltose/Maltodextrin is linked to Theco_3516 [msmX] (relation type not given).
  Betaine/Choline/L-Proline is linked to the complex of Theco_1637 [proV] + Theco_1636 [proW] + Theco_1635 [proX] (relation type not given).
  Galactose oligosaccharide/Cyclomaltodextrin/Maltodextrin is linked to the complex of Theco_3516 [msmX] + Theco_1348 [ganQ] + Theco_1347 [ganP] + Theco_1346 [cycB] (relation type not given).
  L-Valine/L-Leucine/L-Isoleucine is linked to the complex of Theco_2797 [livF] + Theco_2798 [livG] + Theco_2799 [livH] (relation type not given).
  Bacitracin is linked to the complex of Theco_3412 [braD] + Theco_3413 [braE] (relation type not given).
  Melibiose/Raffinose/Isomaltotriose is linked to the complex of Theco_3516 [msmX] + Theco_0020 [msmG] group (Theco_0020 [msmG], Theco_0460 [msmG], Theco_0998 [msmG], Theco_1285 [msmG], Theco_1620 [msmG], Theco_2823 [msmG], Theco_3357 [msmG]) + Theco_0021 [msmF] group (Theco_0021 [msmF], Theco_0459 [msmF], Theco_0997 [msmF], Theco_1284 [msmF], Theco_1619 [msmF], Theco_2824 [msmF], Theco_3358 [msmF]) + Theco_0024 [msmE] group (Theco_0024 [msmE], Theco_0437 [msmE], Theco_0458 [msmE], Theco_0487 [msmE], Theco_0996 [msmE], Theco_1283 [msmE], Theco_1618 [msmE], Theco_2825 [msmE], Theco_3359 [msmE]) (relation type not given).
  Lactose/L-Arabinose is linked to the complex of Theco_0371 [lacG] + Theco_0372 [lacF] + Theco_0373 [lacE] (relation type not given).
  Mannitol/D-Sorbitol is linked to Theco_3516 [msmX] (relation type not given).
  D-Methionine is linked to the complex of Theco_0799 [metN] + Theco_0798 [metI] + Theco_0797 [metQ] (relation type not given).
  Urea is linked to the complex of Theco_3701 [urtE] + Theco_3702 [urtD] + Theco_3703 [urtC] + Theco_3704 [urtB] + Theco_3705 [urtA] (relation type not given).
  Sucrose/Maltose/alpha,alpha-Trehalose is linked to Theco_3516 [msmX] (relation type not given).
  Aldotetraouronic acid is linked to the complex of Theco_0408 [lplC] group (Theco_0408 [lplC], Theco_0640 [lplC], Theco_0923 [lplC], Theco_1187 [lplC], Theco_1217 [lplC], Theco_1230 [lplC], Theco_1246 [lplC], Theco_1362 [lplC], Theco_1371 [lplC], Theco_1543 [lplC], Theco_2835 [lplC], Theco_2956 [lplC], Theco_3227 [lplC], Theco_3233 [lplC], Theco_3267 [lplC], Theco_3333 [lplC], Theco_3378 [lplC]) + Theco_0407 [lplB] group (Theco_0407 [lplB], Theco_0639 [lplB], Theco_0922 [lplB], Theco_1186 [lplB], Theco_1216 [lplB], Theco_1229 [lplB], Theco_1245 [lplB], Theco_1361 [lplB], Theco_1370 [lplB], Theco_1542 [lplB], Theco_2836 [lplB], Theco_2957 [lplB], Theco_3228 [lplB], Theco_3268 [lplB], Theco_3334 [lplB], Theco_3379 [lplB]) + Theco_0406 [lplA] group (Theco_0406 [lplA], Theco_0628 [lplA], Theco_0641 [lplA], Theco_0924 [lplA], Theco_1185 [lplA], Theco_1218 [lplA], Theco_1231 [lplA], Theco_1244 [lplA], Theco_1363 [lplA], Theco_1369 [lplA], Theco_1544 [lplA], Theco_2837 [lplA], Theco_2851 [lplA], Theco_2954 [lplA], Theco_3226 [lplA], Theco_3266 [lplA], Theco_3335 [lplA], Theco_3380 [lplA]) (relation type not given).
  Oligopeptide is linked to the complex of Theco_0045 [oppF] + Theco_0044 [oppD] + Theco_0043 [oppC] + Theco_0042 [oppB] + Theco_0041 [oppA] (relation type not given).
  Cellobiose is linked to the complex of Theco_3516 [msmX] + Theco_3349 [cebG]/Theco_3947 [cebG] + Theco_3348 [cebF]/Theco_3948 [cebF] + Theco_2469 [cebE]/Theco_3347 [cebE]/Theco_3949 [cebE] (relation type not given).
  alpha-1,5-L-Arabinobiose/alpha-1,5-L-Arabinotriose/alpha-1,5-L-Arabinotetraose is linked to the complex of Theco_3516 [msmX] + Theco_0529 [araQ] + Theco_0530 [araP] + Theco_0531 [araN] (relation type not given).
  Chitobiose is linked to Theco_3516 [msmX] (relation type not given).
  D-Glucose/D-Mannose is linked to Theco_3516 [msmX] (relation type not given).
  Adenosine/Inosine/Uridine is linked to the complex of Theco_3081 [bmpA] + Theco_3078 [nupC] + Theco_3080 [nupA] + Theco_3079 [nupB] (relation type not given).
  Zinc cation is linked to the complex of Theco_2002 [znuC] + Theco_2001 [znuB] + Theco_2003 [znuA] (relation type not given).
  Zinc cation/Manganese/Fe2+ is linked to the complex of Theco_2984 [troB] + Theco_2982 [troD] + Theco_2983 [troC] + Theco_2985 [troA] (relation type not given).
  D-Xylose is linked to Theco_0880 [xylF] (relation type not given).
  AI-2/D-Ribose/D-Xylose is linked to the complex of Theco_2595 [rbsA] + Theco_2594 [rbsC] + Theco_0056 [rbsB] group (Theco_0056 [rbsB], Theco_0853 [rbsB], Theco_0877 [rbsB], Theco_2596 [rbsB]) (relation type not given).
  D-Galactofuranose is linked to the complex of Theco_0059 [ytfQ]/Theco_0063 [ytfQ] + Theco_0060 [ytfR] + Theco_0061 [ytfT]/Theco_0062 [ytfT] (relation type not given).
  Cobalt ion is linked to the complex of Theco_3700 [cbiM] + Theco_3699 [cbiN] (relation type not given).
  Nickel is linked to Theco_3700 [cbiM] (relation type not given).
  Biotin is linked to Theco_2015 [bioY] (relation type not given).
  D-Rhamnose is linked to the complex of Theco_2996 [rhaT] + Theco_2994 [rhaQ] + Theco_2995 [rhaP] + Theco_2993 [rhaS] (relation type not given).
  Erythritol is linked to the complex of Theco_1274 [eryE] + Theco_1275 [eryF] + Theco_1272 [eryG] (relation type not given).
  Biotin is linked to Theco_2015 [bioY] (relation type not given).
  sn-Glycerol 3-phosphate is linked to the complex of Theco_1669 [ugpC] + Theco_1667 [ugpE]/Theco_3044 [ugpE]/Theco_3591 [ugpE] + Theco_1668 [ugpA]/Theco_3045 [ugpA]/Theco_3590 [ugpA] + Theco_1670 [ugpB]/Theco_3046 [ugpB]/Theco_3592 [ugpB] (relation type not given).

Genes:
  Theco_2736: sulfate/thiosulfate-binding protein [K23163]
  Theco_2735: sulfate ABC transporter, permease protein CysT [K02046]
  Theco_2734: sulfate ABC transporter, permease protein CysW [K02047]
  Theco_2733: sulfate ABC transporter, ATP-binding protein [K02045; EC 7.3.2.3]
  Theco_1063: ABC-type nitrate/sulfonate/bicarbonate transport system, periplasmic component [K15553]
  Theco_1058: ABC-type nitrate/sulfonate/bicarbonate transport system, permease component [K15554]
  Theco_1059: ABC-type nitrate/sulfonate/bicarbonate transport system, permease component [K15554]
  Theco_1057: ABC-type nitrate/sulfonate/bicarbonate transport system, ATPase component [K15555; EC 7.6.2.14]
  Theco_1608: molybdenum ABC transporter, periplasmic molybdate-binding protein [K02020]
  Theco_0728: molybdate ABC transporter, permease protein [K02018]
  Theco_0101: ABC-type Fe3+ transport system, periplasmic component [K02012]
  Theco_0099: ABC-type Fe3+ transport system, permease component [K02011]
  Theco_0100: ABC-type spermidine/putrescine transport system, ATPase component [K02010; EC 7.2.2.7]
  Theco_3586: spermidine/putrescine-binding periplasmic protein [K11069]
  Theco_3585: ABC-type spermidine/putrescine transport system, permease component II [K11070]
  Theco_3584: ABC-type spermidine/putrescine transport system, permease component I [K11071]
  Theco_3583: ABC-type spermidine/putrescine transport system, ATPase component [K11072; EC 7.6.2.11]
  Theco_1635: ABC-type proline/glycine betaine transport system, periplasmic component [K02002]
  Theco_1636: ABC-type proline/glycine betaine transport system, permease component [K02001]
  Theco_1637: glycine betaine/L-proline transport ATP binding subunit [K02000; EC 7.6.2.9]
  Theco_3516: ATPase component of ABC-type sugar transporter [K10112; EC 7.5.2.-]
  Theco_1346: maltose-binding periplasmic protein [K15770]
  Theco_1347: permease component of ABC-type sugar transporter [K15771]
  Theco_1348: ABC-type maltose transport systems, permease component [K15772]
  Theco_0024: ABC-type sugar transport system, periplasmic component [K10117]
  Theco_0437: ABC-type sugar transport system, periplasmic component [K10117]
  Theco_0458: ABC-type sugar transport system, periplasmic component [K10117]
  Theco_0487: ABC-type sugar transport system, periplasmic component [K10117]
  Theco_0996: ABC-type sugar transport system, periplasmic component [K10117]
  Theco_1283: ABC-type sugar transport system, periplasmic component [K10117]
  Theco_1618: ABC-type sugar transport system, periplasmic component [K10117]
  Theco_2825: ABC-type sugar transport system, periplasmic component [K10117]
  Theco_3359: ABC-type sugar transport system, periplasmic component [K10117]
  Theco_0021: permease component of ABC-type sugar transporter [K10118]
  Theco_0459: permease component of ABC-type sugar transporter [K10118]
  Theco_0997: permease component of ABC-type sugar transporter [K10118]
  Theco_1284: permease component of ABC-type sugar transporter [K10118]
  Theco_1619: permease component of ABC-type sugar transporter [K10118]
  Theco_2824: permease component of ABC-type sugar transporter [K10118]
  Theco_3358: permease component of ABC-type sugar transporter [K10118]
  Theco_0020: ABC-type sugar transport system, permease component [K10119]
  Theco_0460: ABC-type sugar transport system, permease component [K10119]
  Theco_0998: ABC-type sugar transport system, permease component [K10119]
  Theco_1285: ABC-type sugar transport system, permease component [K10119]
  Theco_1620: ABC-type sugar transport system, permease component [K10119]
  Theco_2823: ABC-type sugar transport system, permease component [K10119]
  Theco_3357: ABC-type sugar transport system, permease component [K10119]
  Theco_0373: ABC-type sugar transport system, periplasmic component [K10188]
  Theco_0372: permease component of ABC-type sugar transporter [K10189]
  Theco_0371: ABC-type sugar transport system, permease component [K10190]
  Theco_0406: ABC-type sugar transport system, periplasmic component [K17318]
  Theco_0628: ABC-type sugar transport system, periplasmic component [K17318]
  Theco_0641: ABC-type sugar transport system, periplasmic component [K17318]
  Theco_0924: ABC-type sugar transport system, periplasmic component [K17318]
  Theco_1185: hypothetical protein [K17318]
  Theco_1218: ABC-type sugar transport system, periplasmic component [K17318]
  Theco_1231: ABC-type sugar transport system, periplasmic component [K17318]
  Theco_1244: ABC-type sugar transport system, periplasmic component [K17318]
  Theco_1363: ABC-type sugar transport system, periplasmic component [K17318]
  Theco_1369: ABC-type sugar transport system, periplasmic component [K17318]
  Theco_1544: ABC-type sugar transport system, periplasmic component [K17318]
  Theco_2837: hypothetical protein [K17318]
  Theco_2851: ABC-type sugar transport system, periplasmic component [K17318]
  Theco_2954: ABC-type sugar transport system, periplasmic component [K17318]
  Theco_3226: ABC-type sugar transport system, periplasmic component [K17318]
  Theco_3266: ABC-type sugar transport system, periplasmic component [K17318]
  Theco_3335: ABC-type sugar transport system, periplasmic component [K17318]
  Theco_3380: ABC-type sugar transport system, periplasmic component [K17318]
  Theco_0407: ABC-type polysaccharide transport system, permease component [K17319]
  Theco_0639: ABC-type polysaccharide transport system, permease component [K17319]
  Theco_0922: ABC-type polysaccharide transport system, permease component [K17319]
  Theco_1186: ABC-type polysaccharide transport system, permease component [K17319]
  Theco_1216: ABC-type polysaccharide transport system, permease component [K17319]
  Theco_1229: ABC-type polysaccharide transport system, permease component [K17319]
  Theco_1245: ABC-type polysaccharide transport system, permease component [K17319]
  Theco_1361: ABC-type polysaccharide transport system, permease component [K17319]
  Theco_1370: ABC-type polysaccharide transport system, permease component [K17319]
  Theco_1542: ABC-type polysaccharide transport system, permease component [K17319]
  Theco_2836: ABC-type polysaccharide transport system, permease component [K17319]
  Theco_2957: ABC-type polysaccharide transport system, permease component [K17319]
  Theco_3228: ABC-type polysaccharide transport system, permease component [K17319]
  Theco_3268: ABC-type polysaccharide transport system, permease component [K17319]
  Theco_3334: ABC-type polysaccharide transport system, permease component [K17319]
  Theco_3379: ABC-type polysaccharide transport system, permease component [K17319]
  Theco_0408: ABC-type sugar transport system, permease component [K17320]
  Theco_0640: ABC-type sugar transport system, permease component [K17320]
  Theco_0923: ABC-type sugar transport system, permease component [K17320]
  Theco_1187: ABC-type sugar transport system, permease component [K17320]
  Theco_1217: ABC-type sugar transport system, permease component [K17320]
  Theco_1230: ABC-type sugar transport system, permease component [K17320]
  Theco_1246: ABC-type sugar transport system, permease component [K17320]
  Theco_1362: ABC-type sugar transport system, permease component [K17320]
  Theco_1371: ABC-type sugar transport system, permease component [K17320]
  Theco_1543: ABC-type sugar transport system, permease component [K17320]
  Theco_2835: ABC-type sugar transport system, permease component [K17320]
  Theco_2956: ABC-type sugar transport system, permease component [K17320]
  Theco_3227: ABC-type sugar transport system, permease component [K17320]
  Theco_3233: ABC-type sugar transport system, permease component [K17320]
  Theco_3267: ABC-type sugar transport system, permease component [K17320]
  Theco_3333: ABC-type sugar transport system, permease component [K17320]
  Theco_3378: ABC-type sugar transport system, permease component [K17320]
  Theco_2469: ABC-type sugar transport system, periplasmic component [K10240]
  Theco_3347: ABC-type sugar transport system, periplasmic component [K10240]
  Theco_3949: hypothetical protein [K10240]
  Theco_3348: permease component of ABC-type sugar transporter [K10241]
  Theco_3948: permease component of ABC-type sugar transporter [K10241]
  Theco_3349: ABC-type sugar transport system, permease component [K10242]
  Theco_3947: ABC-type sugar transport system, permease component [K10242]
  Theco_0531: ABC-type sugar transport system, periplasmic component [K17234]
  Theco_0530: permease component of ABC-type sugar transporter [K17235]
  Theco_0529: ABC-type sugar transport system, permease component [K17236]
  Theco_0856: ABC-type xylose transport system, periplasmic component [K10546]
  Theco_0881: ABC-type xylose transport system, periplasmic component [K10546]
  Theco_0858: ABC-type xylose transport system, permease component [K10547]
  Theco_0883: ABC-type xylose transport system, permease component [K10547]
  Theco_0857: ABC-type sugar transport system, ATPase component [K10548; EC 7.5.2.-]
  Theco_0882: ABC-type sugar transport system, ATPase component [K10548; EC 7.5.2.-]
  Theco_3081: putative ABC-type transport system, periplasmic component/surface lipoprotein [K07335]
  Theco_3079: ABC-type uncharacterized transport system, permease component [K23535]
  Theco_3078: putative ABC-type transport system, permease component [K23536]
  Theco_3080: ATPase component of uncharacterized ABC-type transporter [K23537]
  Theco_0056: ABC-type sugar transport system, periplasmic component [K10439]
  Theco_0853: ABC-type sugar transport system, periplasmic component [K10439]
  Theco_0877: ABC-type sugar transport system, periplasmic component [K10439]
  Theco_2596: ABC-type sugar transport system, periplasmic component [K10439]
  Theco_2594: putative ABC-type sugar transport system, permease component [K10440]
  Theco_2595: ABC-type sugar transport system, ATPase component [K10441; EC 7.5.2.7]
  Theco_0059: ABC-type sugar transport system, periplasmic component [K23508]
  Theco_0063: ABC-type sugar transport system, periplasmic component [K23508]
  Theco_0061: permease component of ribose/xylose/arabinose/galactoside ABC-type transporters [K23509]
  Theco_0062: permease component of ribose/xylose/arabinose/galactoside ABC-type transporters [K23509]
  Theco_0060: ABC-type sugar transport system, ATPase component [K10820; EC 7.5.2.9]
  Theco_0880: ABC-type xylose transport system, periplasmic component [K10543]
  Theco_2993: rhamnose ABC transporter, rhamnose-binding protein [K10559]
  Theco_2995: permease component of ribose/xylose/arabinose/galactoside ABC-type transporters [K10560]
  Theco_2994: permease component of ribose/xylose/arabinose/galactoside ABC-type transporters [K10561]
  Theco_2996: ABC-type sugar transport system, ATPase component [K10562; EC 7.5.2.-]
  Theco_1272: ABC-type sugar transport system, periplasmic component [K17202]
  Theco_1275: permease component of ribose/xylose/arabinose/galactoside ABC-type transporters [K17203]
  Theco_1274: ABC-type sugar transport system, ATPase component [K17204]
  Theco_1670: ABC-type sugar transport system, periplasmic component [K05813]
  Theco_3046: ABC-type sugar transport system, periplasmic component [K05813]
  Theco_3592: ABC-type sugar transport system, periplasmic component [K05813]
  Theco_1668: permease component of ABC-type sugar transporter [K05814]
  Theco_3045: permease component of ABC-type sugar transporter [K05814]
  Theco_3590: permease component of ABC-type sugar transporter [K05814]
  Theco_1667: ABC-type sugar transport system, permease component [K05815]
  Theco_3044: ABC-type sugar transport system, permease component [K05815]
  Theco_3591: ABC-type sugar transport system, permease component [K05815]
  Theco_1669: ATPase component of ABC-type sugar transporter [K05816; EC 7.6.2.10]
  Theco_1324: phosphate binding protein [K02040]
  Theco_1325: phosphate ABC transporter, permease protein PstC [K02037]
  Theco_1326: phosphate ABC transporter, permease protein PstA [K02038]
  Theco_1327: phosphate ABC transporter, ATP-binding protein [K02036; EC 7.3.2.1]
  Theco_1707: ABC-type phosphate/phosphonate transport system, ATPase component [K02041; EC 7.3.2.2]
  Theco_2453: periplasmic component of amino acid ABC-type transporter/signal transduction system [K16957]
  Theco_2452: amine acid ABC transporter, permease protein, 3-TM region, His/Glu/Gln/Arg/opine family [K16958]
  Theco_2451: amine acid ABC transporter, permease protein, 3-TM region, His/Glu/Gln/Arg/opine family [K16959]
  Theco_2450: ABC-type polar amino acid transport system, ATPase component [K16960; EC 7.4.2.1]
  Theco_3558: periplasmic component of amino acid ABC-type transporter/signal transduction system [K16961]
  Theco_3557: amine acid ABC transporter, permease protein, 3-TM region, His/Glu/Gln/Arg/opine family [K16962]
  Theco_3556: ABC-type polar amino acid transport system, ATPase component [K16963]
  Theco_2755: periplasmic component of amino acid ABC-type transporter/signal transduction system [K23059]
  Theco_2754: amine acid ABC transporter, permease protein, 3-TM region, His/Glu/Gln/Arg/opine family [K17077]
  Theco_2752: ABC-type polar amino acid transport system, ATPase component [K23060; EC 7.4.2.1]
  Theco_2799: ABC-type branched-chain amino acid transport system, permease component [K01997, K01998]
  Theco_2798: ABC-type branched-chain amino acid transport systems, ATPase component [K01995]
  Theco_2797: ABC-type branched-chain amino acid transport systems, ATPase component [K01996]
  Theco_0797: lipoprotein, YaeC family [K02073]
  Theco_0798: ABC-type metal ion transport system, permease component [K02072]
  Theco_0799: ABC-type metal ion transport system, ATPase component [K02071]
  Theco_3705: urea ABC transporter, urea binding protein [K11959]
  Theco_3704: urea ABC transporter, permease protein UrtB [K11960]
  Theco_3703: urea ABC transporter, permease protein UrtC [K11961]
  Theco_3702: urea ABC transporter, ATP-binding protein UrtD [K11962]
  Theco_3701: urea ABC transporter, ATP-binding protein UrtE [K11963]
  Theco_0041: ABC-type oligopeptide transport system, periplasmic component [K15580]
  Theco_0042: ABC-type dipeptide/oligopeptide/nickel transport system, permease component [K15581]
  Theco_0043: ABC-type dipeptide/oligopeptide/nickel transport system, permease component [K15582]
  Theco_0044: oligopeptide/dipeptide ABC transporter, ATP-binding protein [K15583]
  Theco_0045: oligopeptide/dipeptide ABC transporter, ATP-binding protein [K10823]
  Theco_2003: ABC-type metal ion transport system, periplasmic component/surface adhesin [K09815]
  Theco_2001: ABC-type Mn2+/Zn2+ transport system, permease component [K09816]
  Theco_2002: ATPase component of Mn/Zn ABC-type transporter [K09817; EC 7.2.2.20]
  Theco_2985: ABC-type metal ion transport system, periplasmic component/surface adhesin [K11707]
  Theco_2983: ABC-type Mn2+/Zn2+ transport system, permease component [K11708]
  Theco_2982: ABC-type Mn2+/Zn2+ transport system, permease component [K11709]
  Theco_2984: ATPase component of Mn/Zn ABC-type transporter [K11710; EC 7.2.2.5]
  Theco_3699: hypothetical protein [K02009]
  Theco_3700: ABC-type Co2+ transport system, permease component [K02007]
  Theco_2015: hypothetical protein [K03523]
  Theco_3914: ABC-type polysaccharide/polyol phosphate transport system, ATPase component [K09693; EC 7.5.2.4]
  Theco_0453: hypothetical protein [K20460]
  Theco_0454: hypothetical protein [K20461]
  Theco_0445: lantibiotic protection ABC transporter permease subunit, MutE/EpiE family [K20491]
  Theco_0446: lantibiotic protection ABC transporter permease subunit, MutG family [K20492]
  Theco_0444: gallidermin-class lantibiotic protection ABC transporter, ATP-binding subunit [K20490]
  Theco_3413: ABC-type antimicrobial peptide transport system, permease component [K19084]
  Theco_3412: ABC-type antimicrobial peptide transport system, ATPase component [K19083]
  Theco_0037: ABC-type transport system involved in multi-copper enzyme maturation, permease component [K19341]
  Theco_0036: ABC-type multidrug transport system, ATPase component [K19340]
  Theco_0189: cell division protein [K09811]
  Theco_0188: cell division ATP-binding protein FtsE [K09812]
  Theco_2813: ABC-type multidrug transport system, ATPase and permease component [K14698; EC 7.-.-.-]
  Theco_2812: ABC-type multidrug transport system, ATPase and permease component [K14699; EC 7.-.-.-]
  Theco_1785: ABC-type multidrug transport system, ATPase and permease component [K18889]
  Theco_3274: ABC-type multidrug transport system, ATPase and permease component [K18889]
  Theco_3951: ABC-type multidrug transport system, ATPase and permease component [K18889]
  Theco_1784: ABC-type multidrug transport system, ATPase and permease component [K18890]
  Theco_3273: ABC-type multidrug transport system, ATPase and permease component [K18890]
  Theco_3950: ABC-type multidrug transport system, ATPase and permease component [K18890]
  Theco_2012: ABC-type multidrug transport system, ATPase and permease component [K18887]
  Theco_3943: ABC-type multidrug transport system, ATPase and permease component [K18887]
  Theco_2011: ABC-type multidrug transport system, ATPase and permease component [K18888]
  Theco_0893: cysteine export CydDC family ABC transporter permease subunit/ATP-binding protein CydC [K16012]
  Theco_2889: cysteine export CydDC family ABC transporter permease subunit/ATP-binding protein CydC [K16012]
  Theco_0894: ATPase and permease component of ABC-type transporter involved in cytochrome bd biosynthesis [K16013]
  Theco_2890: cysteine export CydDC family ABC transporter permease subunit/ATP-binding protein CydD [K16013]
  Theco_0522: ATPase component of ABC transporters with duplicated ATPase domain [K19349]

Compounds on the reference map, across all species:
Orthophosphate; L-Glutamate; D-Glucose; Heme; Manganese; Glycine; Zinc cation; L-Alanine; L-Lysine; L-Aspartate; Glutathione; Sulfate; L-Arginine; L-Glutamine; L-Serine; Copper; L-Ornithine; L-Phenylalanine; Urea; Nitrite; Sucrose; sn-Glycerol 3-phosphate; D-Fructose; Oligopeptide; Dipeptide; Choline; Glycerol; Biotin; D-Ribose; L-Leucine; Putrescine; L-Histidine; myo-Inositol; N-Acetyl-D-glucosamine; L-Proline; L-Amino acid; D-Mannose; Cobalt ion; D-Xylose; L-Valine; Cellobiose; L-Threonine; Maltose; Adenosine; Lactose; Nitrate; Taurine; Riboflavin; L-Arabinose; HCO3-; Nickel; Inosine; Uridine; Spermidine; Thiosulfate; Deoxyguanosine; D-Galacturonate; Lipopolysaccharide; Thiamine; Xylitol; Guanosine; Mannitol; L-Isoleucine; 5-Aminolevulinate; Pectate; Cytidine; Carnitine; L-Cystine; Raffinose; Erythritol; Deoxyuridine; Deoxyadenosine; Betaine; D-Sorbitol; D-Methionine; Phospholipid; Deoxycytidine; Choline sulfate; Cyclomaltodextrin; alpha,alpha-Trehalose; Orthophosphoric monoester; Hydroxyproline; Inositol 1-phosphate; 4-Trimethylammoniobutanoate; 4-Amino-5-hydroxymethyl-2-methylpyrimidine; Sodium cation; Cyanate; D-Allose; Phthalate; Xylobiose; Bacitracin; Chitobiose; Nopaline; D-Rhamnose; Xanthosine; Lipoprotein; Maltotriose; Maltodextrin; Oleandomycin; Isomaltotriose; Digalacturonate; 2-Aminoethylphosphonate; Galactose oligosaccharide; Methyl beta-D-galactoside; (E)-4-(Trimethylammonio)but-2-enoate; Octopine; Ciprofloxacin; Melibiose; Deoxyinosine; Vitamin B12; Fe(III)hydroxamate; Fe(III)dicitrate; Fe-enterobactin; Molybdate; Norfloxacin; Capsular polysaccharide; Lipo-oligosaccharide; Teichoic acid; Hemine; Sparfloxacin; Moxifloxacin; Polymyxin B; Colistin sulfate; Fe2+; Fe3+; Alkanesulfonate; Coelichelin; AI-2; Mannopine; Nickel(2+); N-Formyl-4-amino-5-aminomethyl-2-methylpyrimidine; alpha-1,5-L-Arabinobiose; alpha-1,5-L-Arabinotriose; alpha-1,5-L-Arabinotetraose; Aldotetraouronic acid; Tungstate; D-Galactofuranose; S-Methyl-L-cysteine; Maltotetraose
